Hexose metabolism in Rhizobium etli CFN 42

Class: Carbohydrate metabolism. Proteins placed by automatic annotation (unreviewed entries).

Member: aldose 1-epimerase (EC 5.1.3.3). Genes: galM (RHE_CH04034, Q2K308)
  alpha-D-glucose = beta-D-glucose [RHEA:10264]
